MapMan bin: Cell cycle organisation > organellar DNA replication > genome stability maintenance > regulatory factor (MSH1)
Species: Coffea canephora
Database: MapMan bin assignment (PLAZA 5.0)
Identifier: 13.5.8.5
Parent bin: Cell cycle organisation > organellar DNA replication > genome stability maintenance

Genes assigned to this bin (1):
- Cc03_g06420
